One subsystem of EMBL GEMs Lacunisphaera limnophila IG16b, a genome-scale metabolic model of Lacunisphaera limnophila IG16b: 92 reactions and 83 genes.
The model file names no subsystems; reactions are grouped by the subsystem or pathway that their identifiers have in BiGG, VMH, KEGG or MetaCyc, so a group may be only a fragment of its pathway.

reaction | equation | compartment | EC | gene rule | PMID
Aspartate 1-decarboxylase | L-Aspartate + H+ -> Beta-Alanine + CO2 | cytosol | 4.1.1.15 | WP_069962000.1 | -
Pantothenate synthase | Beta-Alanine + ATP + (R)-Pantoate -> AMP + H+ + (R)-Pantothenate + Diphosphate | cytosol | 6.3.2.1 | WP_069960937.1 or WP_069961997.1 | -
Pantothenate kinase | ATP + (R)-Pantothenate -> D-4'-Phosphopantothenate + ADP + H+ | cytosol | 2.7.1.33 | WP_069961999.1 | -
Phosphopantothenate-cysteine ligase | D-4'-Phosphopantothenate + CTP + L-Cysteine -> N-((R)-4-Phosphopantothenoyl)-L-cysteine + CMP + H+ + Diphosphate | cytosol | 6.3.2.5 | WP_083270234.1 | -
Phosphopantothenoylcysteine decarboxylase | N-((R)-4-Phosphopantothenoyl)-L-cysteine + H+ -> CO2 + Pantetheine 4'-phosphate | cytosol | 4.1.1.36 | WP_083270234.1 | -
Pantetheine-phosphate adenylyltransferase | ATP + H+ + Pantetheine 4'-phosphate -> Dephospho-CoA + Diphosphate | cytosol | 2.7.7.3 | WP_069962630.1 | -
Dephospho-CoA kinase | ATP + Dephospho-CoA -> ADP + Coenzyme A + H+ | cytosol | 2.7.1.24 | WP_069963784.1 | -
L-aspartate oxidase | L-Aspartate + O2 -> H+ + Hydrogen peroxide + Iminoaspartate | cytosol | 1.4.3.16 | WP_069961339.1 | -
Quinolinate synthase | Dihydroxyacetone phosphate + Iminoaspartate -> 2 H2O + Phosphate + Quinolinate | cytosol | 2.5.1.72 | WP_069961341.1 | -
Nicotinate-nucleotide diphosphorylase (carboxylating) | 2 H+ + 5-Phospho-alpha-D-ribose 1-diphosphate + Quinolinate -> CO2 + Nicotinate D-ribonucleotide + Diphosphate | cytosol | 2.4.2.19 | WP_069961340.1 | -
Chorismate pyruvate lyase | Chorismate -> 4-Hydroxybenzoate + Pyruvate | cytosol | 4.1.3.40 | - | -
1-deoxy-D-xylulose 5-phosphate synthase | Glyceraldehyde 3-phosphate + H+ + Pyruvate -> CO2 + 1-deoxy-D-xylulose 5-phosphate | cytosol | 2.2.1.7 | WP_069962875.1 | -
1-deoxy-D-xylulose reductoisomerase | 1-deoxy-D-xylulose 5-phosphate + H+ + Nicotinamide adenine dinucleotide phosphate - reduced -> 2-C-methyl-D-erythritol 4-phosphate + Nicotinamide adenine dinucleotide phosphate | cytosol | 1.1.1.267 | WP_069963520.1 | -
2-C-methyl-D-erythritol 4-phosphate cytidylyltransferase | 2-C-methyl-D-erythritol 4-phosphate + CTP + H+ -> 4-(cytidine 5'-diphospho)-2-C-methyl-D-erythritol + Diphosphate | cytosol | 2.7.7.60 | WP_069962100.1 | -
4-(cytidine 5'-diphospho)-2-C-methyl-D-erythritol kinase | 4-(cytidine 5'-diphospho)-2-C-methyl-D-erythritol + ATP -> 2-phospho-4-(cytidine 5'-diphospho)-2-C-methyl-D-erythritol + ADP + H+ | cytosol | 2.7.1.148 | WP_069962102.1 | -
2-C-methyl-D-erythritol 2,4-cyclodiphosphate synthase | 2-phospho-4-(cytidine 5'-diphospho)-2-C-methyl-D-erythritol -> 2-C-methyl-D-erythritol 2,4-cyclodiphosphate + CMP | cytosol | 4.6.1.12 | WP_069962099.1 | -
2C-methyl-D-erythritol 2,4 cyclodiphosphate dehydratase | 2-C-methyl-D-erythritol 2,4-cyclodiphosphate + 2 Flavodoxin reduced + H+ -> 2 Flavodoxin semi oxidized + 1-hydroxy-2-methyl-2-(E)-butenyl 4-diphosphate + H2O | cytosol | - | - | -
1-hydroxy-2-methyl-2-(E)-butenyl 4-diphosphate reductase (dmpp) | H+ + 1-hydroxy-2-methyl-2-(E)-butenyl 4-diphosphate + Nicotinamide adenine dinucleotide - reduced -> Dimethylallyl diphosphate + H2O + Nicotinamide adenine dinucleotide | cytosol | 1.17.1.2 | WP_069963747.1 | -
Dimethylallyltranstransferase | Dimethylallyl diphosphate + Isopentenyl diphosphate -> Geranyl diphosphate + Diphosphate | cytosol | 2.5.1.1 | WP_069961859.1 or WP_069962343.1 or WP_083270452.1 | -
Geranyltranstransferase | Geranyl diphosphate + Isopentenyl diphosphate -> Farnesyl diphosphate + Diphosphate | cytosol | 2.5.1.10 | WP_069961859.1 or WP_069962343.1 or WP_083270452.1 | -
Heme O synthase | Farnesyl diphosphate + H2O + Protoheme -> Heme O + Diphosphate | cytosol | 2.5.1.- | WP_069960439.1 | -
Octaprenyl pyrophosphate synthase | Farnesyl diphosphate + 5 Isopentenyl diphosphate -> All-trans-Octaprenyl diphosphate + 5 Diphosphate | cytosol | 2.5.1.90 | WP_069961859.1 | -
1,4-dihydroxy-2-naphthoate octaprenyltransferase | 1,4-Dihydroxy-2-naphthoate + All-trans-Octaprenyl diphosphate -> 2-Demethylmenaquinone 8 + CO2 + H+ + Diphosphate | cytosol | - | WP_069962653.1 | -
S-adenosylmethione:2-demethylmenaquinone methyltransferase | 2-Demethylmenaquinone 8 + S-Adenosyl-L-methionine -> S-Adenosyl-L-homocysteine + H+ + Menaquinone 8 | cytosol | - | WP_069961812.1 or WP_069962104.1 | -
1,4-dihydroxy-2-naphthoate octaprenyltransferase | 1,4-Dihydroxy-2-naphthoate + H+ + All-trans-Octaprenyl diphosphate -> 2-Demethylmenaquinol 8 + CO2 + Diphosphate | cytosol | 2.5.1.74 | WP_069962653.1 | -
Undecaprenyl diphosphate synthase | Farnesyl diphosphate + 8 Isopentenyl diphosphate -> 8 Diphosphate + Undecaprenyl diphosphate | cytosol | 2.5.1, 2.5.1.31, 2.5.1. | WP_069963518.1 | -
Isopentenyl-diphosphate D-isomerase | Isopentenyl diphosphate <-> Dimethylallyl diphosphate | cytosol | 5.3.3.2 | WP_069962619.1 | -
1-hydroxy-2-methyl-2-(E)-butenyl 4-diphosphate reductase (ipdp) | H+ + 1-hydroxy-2-methyl-2-(E)-butenyl 4-diphosphate + Nicotinamide adenine dinucleotide - reduced -> H2O + Isopentenyl diphosphate + Nicotinamide adenine dinucleotide | cytosol | 1.17.1.2 | WP_069963747.1 | -
Pyridoxine 5'-phosphate synthase | 1-deoxy-D-xylulose 5-phosphate + Nicotinamide adenine dinucleotide + O-Phospho-4-hydroxy-L-threonine -> CO2 + H+ + 2 H2O + Nicotinamide adenine dinucleotide - reduced + Pyridoxine 5'-phosphate + Phosphate | cytosol | - | WP_069961900.1 or (WP_069961900.1 and WP_083270476.1) or (WP_069962469.1 and WP_083270476.1) | -
Pyridoxine 5'-phosphate oxidase | O2 + Pyridoxine 5'-phosphate -> Hydrogen peroxide + Pyridoxal 5'-phosphate | cytosol | 1.4.3.5 | WP_069960753.1 or WP_069961315.1 | -
D-alanine transaminase | D-Alanine + Pyridoxal 5'-phosphate -> Pyridoxamine 5'-phosphate + Pyruvate | cytosol | - | WP_069962109.1 | -
Hypothetical enyme | H2O + Pyridoxamine 5'-phosphate -> Phosphate + Pyridoxamine | cytosol | 3.1.3.74 | - | -
Pyridoxamine 5'-phosphate oxidase | H2O + O2 + Pyridoxamine 5'-phosphate -> Hydrogen peroxide + Ammonium + Pyridoxal 5'-phosphate | cytosol | 1.4.3.5 | WP_069960753.1 or WP_069961315.1 | -
Alanine transaminase | L-Alanine + Pyridoxal 5'-phosphate -> Pyridoxamine 5'-phosphate + Pyruvate | cytosol | - | WP_069962109.1 | -
3,4-Dihydroxy-2-butanone-4-phosphate synthase | D-Ribulose 5-phosphate -> 3,4-dihydroxy-2-butanone 4-phosphate + Formate + H+ | cytosol | 4.1.99.12 | WP_069961890.1 | -
Riboflavin synthase | 4-(1-D-Ribitylamino)-5-aminouracil + 3,4-dihydroxy-2-butanone 4-phosphate -> 6,7-Dimethyl-8-(1-D-ribityl)lumazine + 2 H2O + Phosphate | cytosol | 2.5.1.78 | WP_069961891.1 or (WP_069961891.1 and WP_069963796.1) | -
Riboflavin synthase | 2 6,7-Dimethyl-8-(1-D-ribityl)lumazine -> 4-(1-D-Ribitylamino)-5-aminouracil + Riboflavin | cytosol | 2.5.1.9 | WP_069961891.1 or WP_069963796.1 or (WP_069961891.1 and WP_069963796.1) | -
Flavin reductase | H+ + Nicotinamide adenine dinucleotide phosphate - reduced + Riboflavin -> Nicotinamide adenine dinucleotide phosphate + Reduced riboflavin | cytosol | 1.5.1.41 | WP_069961448.1 and WP_083270288.1 | -
Riboflavin kinase | ATP + Riboflavin -> ADP + FMN + H+ | cytosol | 2.7.1.26 | WP_083269980.1 | -
FMN adenylyltransferase | ATP + FMN + H+ -> Flavin adenine dinucleotide oxidized + Diphosphate | cytosol | 2.7.7.2 | WP_083269980.1 | -
FMN reductase | FMN + H+ + Nicotinamide adenine dinucleotide - reduced -> Reduced FMN + Nicotinamide adenine dinucleotide | cytosol | 1.5.1.42 | WP_069962804.1 | -
FMN reductase | FMN + H+ + Nicotinamide adenine dinucleotide phosphate - reduced -> Reduced FMN + Nicotinamide adenine dinucleotide phosphate | cytosol | 1.5.1.39 | WP_069961448.1 and WP_083270288.1 | -
Dihydrofolate synthase | ATP + Dihydropteroate + L-Glutamate -> ADP + 7,8-Dihydrofolate + H+ + Phosphate | cytosol | 6.3.2.17 | WP_069962669.1 | -
Dihydrofolate reductase | 7,8-Dihydrofolate + H+ + Nicotinamide adenine dinucleotide phosphate - reduced <-> Nicotinamide adenine dinucleotide phosphate + 5,6,7,8-Tetrahydrofolate | cytosol | 1.5.1.3 | WP_069963260.1 | -
Erythrose 4-phosphate dehydrogenase | D-Erythrose 4-phosphate + H2O + Nicotinamide adenine dinucleotide <-> 4-Phospho-D-erythronate + 2 H+ + Nicotinamide adenine dinucleotide - reduced | cytosol | 1.2.1.72 | WP_069961062.1 or WP_069962338.1 | -
Erythronate 4-phosphate (4per) dehydrogenase | 4-Phospho-D-erythronate + Nicotinamide adenine dinucleotide <-> H+ + Nicotinamide adenine dinucleotide - reduced + 2-Oxo-3-hydroxy-4-phosphobutanoate | cytosol | 1.1.1.290 | - | -
O-Phospho-4-hydroxy-L-threonine:2-oxoglutarate aminotransferase | L-Glutamate + 2-Oxo-3-hydroxy-4-phosphobutanoate <-> 2-Oxoglutarate + O-Phospho-4-hydroxy-L-threonine | cytosol | 2.6.1.52 | WP_069962890.1 | -
2-oxoglutarate decarboxylase | 2-Oxoglutarate + H+ + Thiamine diphosphate -> CO2 + Succinate semialdehyde-thiamin diphosphate anion | cytosol | 4.1.1.71 | WP_069962537.1 | -
2-succinyl-6-hydroxy-2,4-cyclohexadiene 1-carboxylate synthase | Isochorismate + Succinate semialdehyde-thiamin diphosphate anion -> 2-Succinyl-6-hydroxy-2,4-cyclohexadiene-1-carboxylate + Pyruvate + Thiamine diphosphate | cytosol | - | WP_069962537.1 | -
O-succinylbenzoate-CoA synthase | 2-Succinyl-6-hydroxy-2,4-cyclohexadiene-1-carboxylate -> H2O + O-Succinylbenzoate | cytosol | 4.2.1.113 | WP_069962919.1 | -
O-succinylbenzoate-CoA ligase | ATP + Coenzyme A + O-Succinylbenzoate -> AMP + Diphosphate + O-Succinylbenzoyl-CoA | cytosol | 6.2.1.26 | WP_069962920.1 | -
Naphthoate synthase | O-Succinylbenzoyl-CoA -> Coenzyme A + 1,4-Dihydroxy-2-naphthoate | cytosol | 4.1.3.36 | WP_069962540.1 | -
FAD reductase | Flavin adenine dinucleotide oxidized + H+ + Nicotinamide adenine dinucleotide phosphate - reduced -> Flavin adenine dinucleotide reduced + Nicotinamide adenine dinucleotide phosphate | cytosol | 1.5.1.45 | WP_069961448.1 and WP_083270288.1 | -
GDP diphosphokinase | ATP + GDP -> AMP + H+ + Guanosine 3',5'-bis(diphosphate) | cytosol | 2.7.6.5 | - | -
Guanosine-3',5'-bis(diphosphate) 3'-diphosphatase | H2O + Guanosine 3',5'-bis(diphosphate) -> GDP + Diphosphate | cytosol | 3.1.7.2 | WP_069963008.1 | -
Glutathione oxidoreductase | Oxidized glutathione + H+ + Nicotinamide adenine dinucleotide phosphate - reduced <-> 2 Reduced glutathione + Nicotinamide adenine dinucleotide phosphate | cytosol | 1.8.1.7 | - | -
GTP cyclohydrolase I | GTP + H2O -> 2-Amino-4-hydroxy-6-(erythro-1,2,3-trihydroxypropyl)dihydropteridine triphosphate + Formate + H+ | cytosol | 3.5.4.16 | WP_069960841.1 or WP_069961838.1 or WP_083270540.1 | -
Dihydroneopterin triphosphate pyrophosphatase | 2-Amino-4-hydroxy-6-(erythro-1,2,3-trihydroxypropyl)dihydropteridine triphosphate + H2O -> Dihydroneopterin monophosphate + H+ + Diphosphate | cytosol | 3.6.1.67 | WP_069960505.1 or WP_069960665.1 or WP_069961092.1 or WP_069961237.1 or WP_083270129.1 or WP_083270416.1 | -
Dihydroneopterin monophosphate dephosphorylase | Dihydroneopterin monophosphate + H2O -> Dihydroneopterin + Phosphate | cytosol | 3.6.1.- | WP_069960505.1 or WP_069960665.1 or WP_083270129.1 or WP_083270416.1 | -
GTP cyclohydrolase II (25drapp) | GTP + 3 H2O -> 2,5-Diamino-6-(ribosylamino)-4-(3H)-pyrimidinone 5'-phosphate + Formate + 2 H+ + Diphosphate | cytosol | 3.5.4.25 | WP_069961890.1 | -
Diaminohydroxyphosphoribosylaminopryrimidine deaminase (25drapp) | 2,5-Diamino-6-(ribosylamino)-4-(3H)-pyrimidinone 5'-phosphate + H+ + H2O -> 5-Amino-6-(5'-phosphoribosylamino)uracil + Ammonium | cytosol | 3.5.4.26 | WP_069962527.1 | -
5-amino-6-(5-phosphoribosylamino)uracil reductase | 5-Amino-6-(5'-phosphoribosylamino)uracil + H+ + Nicotinamide adenine dinucleotide phosphate - reduced -> 5-Amino-6-(5'-phosphoribitylamino)uracil + Nicotinamide adenine dinucleotide phosphate | cytosol | 1.1.1.193 | WP_069962527.1 | -
Pyrimidine phosphatase | 5-Amino-6-(5'-phosphoribitylamino)uracil + H2O -> 4-(1-D-Ribitylamino)-5-aminouracil + Phosphate | cytosol | 3.1.3.- | - | -
Isochorismate synthase | Chorismate <-> Isochorismate | cytosol | 5.4.4.2 | WP_069962536.1 | -
3-methyl-2-oxobutanoate hydroxymethyltransferase | 3-Methyl-2-oxobutanoate + H2O + 5,10-Methylenetetrahydrofolate -> 2-Dehydropantoate + 5,6,7,8-Tetrahydrofolate | cytosol | 2.1.2.11 | WP_069961996.1 | -
2-dehydropantoate 2-reductase | 2-Dehydropantoate + H+ + Nicotinamide adenine dinucleotide phosphate - reduced -> Nicotinamide adenine dinucleotide phosphate + (R)-Pantoate | cytosol | 1.1.1.169 | WP_069960936.1 or WP_069961623.1 or WP_069963415.1 | -
NAD diphosphatase | H2O + Nicotinamide adenine dinucleotide -> AMP + 2 H+ + NMN | cytosol | 3.6.1.9 | WP_069960369.1 or WP_083270416.1 | -
Nicotinamide-nucleotide adenylyltransferase | ATP + H+ + NMN -> Nicotinamide adenine dinucleotide + Diphosphate | cytosol | 2.7.7.18 | WP_069961773.1 | -
NAD kinase | ATP + Nicotinamide adenine dinucleotide -> ADP + H+ + Nicotinamide adenine dinucleotide phosphate | cytosol | 2.7.1.23 | WP_069963386.1 | -
NAD nucleosidase | H2O + Nicotinamide adenine dinucleotide -> ADPribose + H+ + Nicotinamide | cytosol | 3.5.1.- | - | -
Nmn hydrolysis | H2O + NMN -> Phosphate + N Ribosylnicotinamide C11H15N2O5 | extracellular space | 3.1.3.5 | WP_069960842.1 or WP_069961448.1 | -
Pyridoxal kinase | ATP + Pyridoxal -> ADP + H+ + Pyridoxal 5'-phosphate | cytosol | 2.7.1.35 | - | -
Ribosylnicotinamide kinase | ATP + N Ribosylnicotinamide C11H15N2O5 -> ADP + H+ + NMN | cytosol | 2.7.1.22 | - | -
Thiamine kinase | ATP + Thiamin -> ADP + H+ + Thiamin monophosphate | cytosol | 2.7.1.89 | - | -
Thiamine-phosphate kinase | ATP + Thiamin monophosphate -> ADP + Thiamine diphosphate | cytosol | 2.7.4.16 | WP_069962774.1 | -
5'-deoxyadenosine nuclosidase | 5'-Deoxyadenosine + H2O -> 5'-deoxyribose + Adenine | cytosol | - | WP_069961561.1 or WP_083270160.1 | -
Coproporphyrinogen oxidase (O2 required) | Coproporphyrinogen III + 2 H+ + O2 -> 2 CO2 + 2 H2O + Protoporphyrinogen IX | cytosol | 1.3.3.3 | WP_069962392.1 or WP_069962974.1 | -
Protoporphyrinogen oxidase (aerobic) | 1.5 O2 + Protoporphyrinogen IX -> 3 H2O + Protoporphyrin | cytosol | 1.3.3.4 | WP_069960390.1 | -
Ferrochelatase | Fe2+ + Protoporphyrin -> 2 H+ + Protoheme | cytosol | 4.99.1.1 | WP_069962570.1 | -
Oxygen Independent coproporphyrinogen-III oxidase | 2 S-Adenosyl-L-methionine + Coproporphyrinogen III -> 2 CO2 + 2 5'-Deoxyadenosine + 2 L-Methionine + Protoporphyrinogen IX | cytosol | 1.3.99.22 | WP_069961865.1 | -
Iron-sulfur cluster damage (peroxide, spontaneous) | 2 [4Fe-4S] iron-sulfur cluster + 2 H+ + Hydrogen peroxide -> 2 [3Fe-4S] damaged iron-sulfur cluster + 2 Fe3+ + 2 H2O | cytosol | - | none (spontaneous) | -
Iron-sulfur cluster repair | [3Fe-4S] damaged iron-sulfur cluster + Fe2+ -> [4Fe-4S] iron-sulfur cluster | cytosol | - | WP_069960674.1 | -
Glutamate-1-semialdehyde aminotransferase | L-Glutamate 1-semialdehyde <-> 5-Amino-4-oxopentanoate | cytosol | 5.4.3.8 | WP_069962924.1 | -
Porphobilinogen synthase | 2 5-Amino-4-oxopentanoate -> H+ + 2 H2O + Porphobilinogen | cytosol | 4.2.1.24 | WP_069962764.1 | -
Hydroxymethylbilane synthase | H2O + 4 Porphobilinogen -> Hydroxymethylbilane + 4 Ammonium | cytosol | 4.3.1.8 | WP_069963099.1 | -
Uroporphyrinogen-III synthase | Hydroxymethylbilane -> H2O + Uroporphyrinogen III | cytosol | 4.2.1.75 | WP_069961449.1 | -
Uroporphyrinogen methyltransferase | 2 S-Adenosyl-L-methionine + Uroporphyrinogen III -> 2 S-Adenosyl-L-homocysteine + Dihydrosirohydrochlorin + H+ | cytosol | 2.1.1.107 | WP_069961449.1 | -
Sirohydrochlorin dehydrogenase (NAD) | Dihydrosirohydrochlorin + Nicotinamide adenine dinucleotide -> H+ + Nicotinamide adenine dinucleotide - reduced + Sirohydrochlorin | cytosol | 1.3.1.76 | WP_069961449.1 | -
Sirohydrochlorin ferrochelatase | Fe2+ + Sirohydrochlorin -> 3 H+ + Siroheme | cytosol | 4.99.1.4 | WP_069961449.1 | -
Uroporphyrinogen decarboxylase (uroporphyrinogen III) | 4 H+ + Uroporphyrinogen III -> 4 CO2 + Coproporphyrinogen III | cytosol | 4.1.1.37 | WP_069962975.1 | -
Glutamyl-tRNA reductase | L-Glutamyl-tRNA(Glu) + H+ + Nicotinamide adenine dinucleotide phosphate - reduced -> L-Glutamate 1-semialdehyde + Nicotinamide adenine dinucleotide phosphate + TRNA (Glu) | cytosol | 1.2.1.70 | WP_069960418.1 | -
Glutamyl-tRNA synthetase | ATP + L-Glutamate + TRNA (Glu) -> AMP + L-Glutamyl-tRNA(Glu) + Diphosphate | cytosol | 6.1.1.24 | WP_069962739.1 | -

Subsystem: Cofactor and Prosthetic Group Biosynthesis